Organism: Pseudaquabacterium pictum. Proteins placed by automatic annotation (unreviewed entries).

Sub-pathway: protoheme from protoporphyrin-IX
Step 1 of 1: protoporphyrin ferrochelatase (EC 4.98.1.1); coproporphyrin ferrochelatase (EC 4.99.1.9). Genes: hemH (AQPW35_27050, A0A480APY8)
  heme b + 2 H(+) = protoporphyrin IX + Fe(2+) [RHEA:22584]
  Fe-coproporphyrin III + 2 H(+) = coproporphyrin III + Fe(2+) [RHEA:49572]

Pathway: protoheme biosynthesis (porphyrin-containing compound metabolism) in Pseudaquabacterium pictum.
